Secondary Metabolites: Cysteine Biosynthesis from Serine (SMP0454919)

Organism: Prevotella disiens FB035-09AN
Category: Metabolite Pathway / Metabolic
Propagated by homology from SMP0000993

Reactions among these elements
1. DL-O-Phosphoserine + Water => Phosphate + L-Serine; catalysed by phosphoserine phosphatase

Compounds and other labels in the diagram
2-Aminomalonate semialdehyde; 3-Phosphoglyceric acid; Acetic acid; Acetyl-CoA; DL-O-Phosphoserine; Glycine; Hydrogen sulfide; L-Cysteine; L-Glutamic acid; L-Serine; NAD; NADH; NADP; NADPH; O-Acetylserine; Oxoglutaric acid; Phosphohydroxypyruvic acid; Protein; Tetrahydrofolate

Description
The pathway starts with a 3-phosphoglyceric acid interacting with an NAD driven D-3-phosphoglycerate dehydrogenase / α-ketoglutarate reductase resulting in an NADH, a hydrogen ion and a phosphohydroxypyruvic acid. This compound then interacts with an L-glutamic acid through a 3-phosphoserine aminotransferase / phosphohydroxythreonine aminotransferase resulting in a oxoglutaric acid and a DL-D-phosphoserine. The latter compound then interacts with a water molecule through a phosphoserine phosphatase resulting in a phosphate and an L-serine. The L-serine interacts with an acetyl-coa through a serine acetyltransferase resulting in a release of a Coenzyme A and a O-Acetylserine. The O-acetylserine then interacts with a hydrogen sulfide through a O-acetylserine sulfhydrylase A resulting in an acetic acid, a hydrogen ion and an L-cysteine